Regulon: augustus_masked-scaffold00102-abinit-gene-1.3 targets
Species: Castanea mollissima
Database: PlantRegMap

Genes with the motif in their promoter (1208):
maker-scaffold01263-augustus-gene-0.29, g34379, augustus_masked-scaffold04836-abinit-gene-0.2, g36706, g9458, snap_masked-scaffold26076-abinit-gene-0.3, g12457, maker-scaffold00931-snap-gene-0.45, augustus_masked-scaffold14510-abinit-gene-0.1, g17104, g24423, g38877, g25679, g39560, g77892, maker-scaffold01004-snap-gene-0.41, g25366, snap_masked-scaffold41034-abinit-gene-0.3, maker-scaffold01026-augustus-gene-0.30, g37917, g77082, g74561, g43154, g4339, g74603,
snap_masked-scaffold02645-abinit-gene-0.19, maker-scaffold05239-snap-gene-0.19, g6703, maker-scaffold30224-augustus-gene-0.3, maker-scaffold07046-augustus-gene-0.10, g16115, g63436, g26402, g53849, maker-scaffold00174-snap-gene-0.43, g16741, g64393, maker-scaffold10821-augustus-gene-0.7, g80241, g18977, augustus_masked-scaffold02973-abinit-gene-0.5, g7655, snap_masked-scaffold32965-abinit-gene-0.3, g21752, maker-scaffold17991-snap-gene-0.5, augustus_masked-scaffold35028-abinit-gene-0.1, augustus_masked-scaffold03644-abinit-gene-0.0, g4668, g38153, maker-scaffold11883-augustus-gene-0.10,
maker-scaffold30760-snap-gene-0.5, g56516, g34210, g68373, g70951, g29111, g58005, g54602, maker-scaffold08413-augustus-gene-0.8, g61847, g16152, g58652, g16807, g72511, g17055, maker-scaffold01118-snap-gene-0.44, g63518, g58969, g17820, g74710, g78152, snap_masked-scaffold18672-abinit-gene-0.2, g31079, g23682, g47691,
augustus_masked-scaffold11764-abinit-gene-0.0, augustus_masked-scaffold11175-abinit-gene-0.1, g48050, g32928, g42514, g52079, g4340, g32199, g79411, g28661, maker-scaffold23682-snap-gene-0.3, g7656, g10949, g80290, g77878, g33538, augustus_masked-scaffold00732-abinit-gene-0.8, maker-scaffold01769-snap-gene-0.47, g55345, g32344, g8317, g36259, maker-scaffold11501-snap-gene-0.16, augustus_masked-scaffold00666-abinit-gene-0.5, maker-scaffold13349-snap-gene-0.7,
maker-scaffold15087-augustus-gene-0.8, g78142, g65927, g24159, g9614, augustus_masked-scaffold17644-abinit-gene-0.0, g70800, maker-scaffold08556-snap-gene-0.11, g19946, g5721, maker-scaffold29725-snap-gene-0.3, snap_masked-scaffold32406-abinit-gene-0.2, augustus_masked-scaffold25777-abinit-gene-0.0, g68214, g531, maker-scaffold01395-snap-gene-0.40, augustus_masked-scaffold06766-abinit-gene-0.1, g7695, augustus_masked-scaffold02229-abinit-gene-0.0, maker-scaffold07782-augustus-gene-0.11, g79191, g76503, g67872, g28665, maker-scaffold03827-augustus-gene-0.17,
g2107, g79255, g75853, maker-scaffold21473-snap-gene-0.4, g76789, g55843, maker-scaffold02719-augustus-gene-0.25, augustus_masked-scaffold04304-abinit-gene-0.0, g69129, maker-scaffold01862-augustus-gene-0.30, g4066, g47162, maker-scaffold12336-augustus-gene-0.8, g25466, snap_masked-scaffold06697-abinit-gene-0.8, g14727, g24669, maker-scaffold01385-snap-gene-0.34, g67977, g77697, g28176, g80167, maker-scaffold16170-augustus-gene-0.4, augustus_masked-scaffold08694-abinit-gene-0.2, g78366,
g63224, g42589, augustus_masked-scaffold41024-abinit-gene-0.1, maker-scaffold06945-snap-gene-0.6, augustus_masked-scaffold08689-abinit-gene-0.0, maker-scaffold08911-snap-gene-0.12, g51345, g44108, g6201, g12923, g61695, g77211, augustus_masked-scaffold05048-abinit-gene-0.0, g33723, g63759, maker-scaffold20328-augustus-gene-0.6, g39835, g65782, g70503, g10009, maker-scaffold05497-snap-gene-0.11, g55514, g62635, maker-scaffold00406-snap-gene-0.46, g71451,
g15685, maker-scaffold19839-snap-gene-0.5, maker-scaffold02411-augustus-gene-0.13, g54011, g74397, g79633, g23366, maker-scaffold07178-augustus-gene-0.12, g12529, maker-scaffold07703-snap-gene-0.8, augustus_masked-scaffold09882-abinit-gene-0.1, maker-scaffold02524-augustus-gene-0.18, g67536, g41029, maker-scaffold33764-augustus-gene-0.5, g2589, maker-scaffold12905-snap-gene-0.10, g28272, snap_masked-scaffold10234-abinit-gene-0.6, maker-scaffold00359-snap-gene-1.13, g18765, g61521, augustus_masked-scaffold32998-abinit-gene-0.0, maker-scaffold00051-augustus-gene-0.23, g17990,
g38842, g59723, g62496, snap_masked-scaffold37550-abinit-gene-0.4, g32975, g77746, g51719, g36473, g74579, augustus_masked-scaffold05635-abinit-gene-0.1, g72216, g59681, g64405, maker-scaffold03763-augustus-gene-0.19, augustus_masked-scaffold35187-abinit-gene-0.1, snap_masked-scaffold14408-abinit-gene-0.4, g76278, augustus_masked-scaffold00932-abinit-gene-0.22, g64695, g2403, g47161, maker-scaffold17086-augustus-gene-0.1, g41881, maker-scaffold11511-snap-gene-0.6, maker-scaffold08428-snap-gene-0.18,
g66846, g37579, maker-scaffold00814-snap-gene-0.39, g1500, g67432, g34372, g37860, g6851, maker-scaffold05524-augustus-gene-0.20, maker-scaffold00350-snap-gene-1.18, g20709, g6850, maker-scaffold12933-snap-gene-0.9, augustus_masked-scaffold11509-abinit-gene-0.1, g77848, maker-scaffold01628-augustus-gene-0.26, maker-scaffold00285-augustus-gene-0.36, g21550, g71545, g1758, maker-scaffold02462-augustus-gene-0.13, snap_masked-scaffold02546-abinit-gene-0.14, g55601, augustus_masked-scaffold16044-abinit-gene-0.1, g34933,
g55951, g17759, g13569, g75432, maker-scaffold09004-snap-gene-0.5, maker-scaffold00105-augustus-gene-0.38, g16832, g21756, g34435, g51658, g78338, g57642, g64991, g27266, g11351, maker-scaffold03850-augustus-gene-0.15, g51668, g20294, g34436, g80091, g80232, augustus_masked-scaffold02715-abinit-gene-0.5, maker-scaffold07064-snap-gene-0.14, g79028, g77561,
g80073, g71942, g69766, g51063, g54303, snap_masked-scaffold02245-abinit-gene-0.20, g79940, augustus_masked-scaffold10132-abinit-gene-0.0, g11834, g78192, g66703, g57752, g5966, g51168, g38115, augustus_masked-scaffold03713-abinit-gene-0.3, augustus_masked-scaffold02900-abinit-gene-0.6, g79778, g39951, g51154, g78364, maker-scaffold04010-augustus-gene-0.14, g36148, g69459, g55602,
maker-scaffold01500-augustus-gene-0.24, g54270, maker-scaffold22101-snap-gene-0.3, g12637, g76439, g4309, maker-scaffold03951-snap-gene-0.21, maker-scaffold06730-augustus-gene-0.21, g7479, g2642, maker-scaffold04252-augustus-gene-0.10, maker-scaffold00718-augustus-gene-0.45, g3167, snap_masked-scaffold00460-abinit-gene-0.19, maker-scaffold02862-augustus-gene-0.22, g6880, g41981, augustus_masked-scaffold09379-abinit-gene-0.3, maker-scaffold23371-augustus-gene-0.4, g5783, snap_masked-scaffold36134-abinit-gene-0.5, g17162, g4975, g7843, g18742,
maker-scaffold06138-augustus-gene-0.12, g10688, g68074, g33940, g17896, g27250, g48372, g2041, g67289, augustus_masked-scaffold40753-abinit-gene-0.0, snap_masked-scaffold12632-abinit-gene-0.0, g27908, maker-scaffold16687-augustus-gene-0.5, g18022, g36622, g5488, snap_masked-scaffold02558-abinit-gene-0.12, g19592, g79859, g22989, g78897, g76250, g78994, snap_masked-scaffold00136-abinit-gene-1.25, maker-scaffold00969-augustus-gene-0.37,
g51503, augustus_masked-scaffold02074-abinit-gene-0.6, g17390, maker-scaffold00995-augustus-gene-0.36, g74921, maker-scaffold00381-augustus-gene-0.35, augustus_masked-scaffold00370-abinit-gene-1.0, g40433, g42888, g53056, maker-scaffold03365-snap-gene-0.23, g30561, g73394, g42886, g75225, g1647, g78425, g72806, snap_masked-scaffold36664-abinit-gene-0.4, maker-scaffold08240-augustus-gene-0.10, g51796, g1757, g56515, g55283, maker-scaffold09316-snap-gene-0.10,
snap_masked-scaffold41153-abinit-gene-0.1, g58618, maker-scaffold40004-augustus-gene-0.5, snap_masked-scaffold00553-abinit-gene-0.34, snap_masked-scaffold00385-abinit-gene-1.8, maker-scaffold00993-snap-gene-0.59, g77877, augustus_masked-scaffold36482-abinit-gene-0.1, g70988, maker-scaffold00890-augustus-gene-0.34, g64048, g19102, g31643, maker-scaffold04665-augustus-gene-0.12, g74476, g36181, g79722, g1245, g70462, g39552, g19360, maker-scaffold07270-snap-gene-0.12, g71435, g61383, g31650,
g884, augustus_masked-scaffold00118-abinit-gene-1.2, g1518, augustus_masked-scaffold01186-abinit-gene-0.1, g15780, g61522, g40059, maker-scaffold18008-augustus-gene-0.4, g67895, g35561, g11586, maker-scaffold00884-augustus-gene-0.29, augustus_masked-scaffold01607-abinit-gene-0.0, g79399, g8723, g13598, g21806, snap_masked-scaffold01204-abinit-gene-0.37, g78199, g45805, augustus_masked-scaffold00469-abinit-gene-0.7, snap_masked-scaffold02567-abinit-gene-0.20, g77849, maker-scaffold24145-augustus-gene-0.3, g1555,
maker-scaffold02688-snap-gene-0.25, g74810, g40685, g26464, g32234, g11501, g30822, g64990, g17031, g23872, g53103, maker-scaffold04141-augustus-gene-0.7, maker-scaffold01345-augustus-gene-0.41, g68489, augustus_masked-scaffold08273-abinit-gene-0.1, snap_masked-scaffold31522-abinit-gene-0.6, g63222, maker-scaffold05119-augustus-gene-0.16, g33196, maker-scaffold00576-augustus-gene-1.10, augustus_masked-scaffold02249-abinit-gene-0.4, g76852, maker-scaffold33367-snap-gene-0.2, g69519, maker-scaffold00880-snap-gene-0.43,
g13727, snap_masked-scaffold04563-abinit-gene-0.3, maker-scaffold05361-augustus-gene-0.16, g75431, g78643, g80250, g78508, maker-scaffold01551-snap-gene-0.40, g75711, g17356, maker-scaffold16113-augustus-gene-0.9, g23168, g1492, g58987, snap_masked-scaffold00048-abinit-gene-1.31, snap_masked-scaffold38216-abinit-gene-0.2, g12943, maker-scaffold24816-augustus-gene-0.1, g74274, g3434, g14260, g50065, g60337, g49232, g77253,
maker-scaffold05050-snap-gene-0.20, g15218, g47952, g69117, g24438, augustus_masked-scaffold23466-abinit-gene-0.0, g19837, g68744, maker-scaffold08055-snap-gene-0.16, augustus_masked-scaffold31283-abinit-gene-0.0, g47889, g78817, maker-scaffold03890-snap-gene-0.26, g5368, g79402, g2705, g62582, g62453, maker-scaffold03931-snap-gene-0.16, g33502, g74974, g49644, g56980, maker-scaffold04467-augustus-gene-0.8, g24767,
g76095, g6198, g38357, g63211, g8683, g23724, g38609, g26310, g50674, g39476, augustus_masked-scaffold14311-abinit-gene-0.1, augustus_masked-scaffold00315-abinit-gene-1.5, g16095, maker-scaffold06893-snap-gene-0.17, augustus_masked-scaffold01244-abinit-gene-0.12, maker-scaffold01323-snap-gene-0.37, augustus_masked-scaffold00353-abinit-gene-1.4, g65335, g62634, snap_masked-scaffold31444-abinit-gene-0.4, g29026, g47075, g57613, g1908, maker-scaffold00902-snap-gene-0.52,
augustus_masked-scaffold33156-abinit-gene-0.1, g18154, maker-scaffold02213-snap-gene-0.37, g60513, maker-scaffold02165-snap-gene-0.32, maker-scaffold05224-augustus-gene-0.17, augustus_masked-scaffold01287-abinit-gene-0.0, g9771, g47127, g53099, maker-scaffold01184-snap-gene-0.31, g48999, maker-scaffold08699-augustus-gene-0.4, g76853, g32616, g31744, g47326, g17026, augustus_masked-scaffold14290-abinit-gene-0.0, maker-scaffold03368-augustus-gene-0.16, g49159, g12733, g62174, g43963, g71062,
maker-scaffold00051-snap-gene-1.46, g52581, g49711, g6972, g59841, g39601, maker-scaffold13815-augustus-gene-0.4, g41708, g49409, augustus_masked-scaffold38449-abinit-gene-0.0, g44876, g44170, maker-scaffold27201-snap-gene-0.3, g64975, g69684, snap_masked-scaffold25394-abinit-gene-0.4, maker-scaffold01479-augustus-gene-0.26, snap_masked-scaffold35274-abinit-gene-0.1, maker-scaffold00067-augustus-gene-1.37, g28647, g18602, augustus_masked-scaffold01914-abinit-gene-0.3, g51785, g78235, g31009,
g30261, g21852, g15336, maker-scaffold00333-augustus-gene-1.15, g58707, g4907, augustus_masked-scaffold00405-abinit-gene-0.6, maker-scaffold10704-augustus-gene-0.3, g50139, g46689, g11719, g59542, g10459, augustus_masked-scaffold13752-abinit-gene-0.0, maker-scaffold04816-augustus-gene-0.21, g62434, augustus_masked-scaffold06390-abinit-gene-0.6, snap_masked-scaffold01134-abinit-gene-0.30, g74583, g30963, g5553, g70287, g12946, maker-scaffold27319-augustus-gene-0.4, maker-scaffold08437-augustus-gene-0.9,
maker-scaffold04264-augustus-gene-0.12, g57797, g32518, g47099, snap_masked-scaffold04403-abinit-gene-0.12, g24737, g57257, maker-scaffold00255-augustus-gene-1.13, g4184, g80097, g6469, g76064, g56520, g12302, g79567, augustus_masked-scaffold00932-abinit-gene-0.16, maker-scaffold01562-augustus-gene-0.33, maker-scaffold07854-snap-gene-0.22, g27743, g7812, maker-scaffold04428-snap-gene-0.18, g22507, augustus_masked-scaffold32602-abinit-gene-0.1, augustus_masked-scaffold15171-abinit-gene-0.1, maker-scaffold21404-augustus-gene-0.2,
maker-scaffold11691-snap-gene-0.10, g51833, g39315, g38164, g1453, g40805, snap_masked-scaffold01676-abinit-gene-0.22, maker-scaffold25948-snap-gene-0.4, snap_masked-scaffold00305-abinit-gene-1.12, g20553, g67149, g79838, g55503, augustus_masked-scaffold05504-abinit-gene-0.3, g52089, g51885, g76235, g26075, g9175, g1565, g27698, g55655, g45121, maker-scaffold08451-snap-gene-0.11, g6511,
maker-scaffold23892-augustus-gene-0.3, g16600, g58327, g45475, g45435, g10981, maker-scaffold02693-snap-gene-0.36, maker-scaffold00978-augustus-gene-0.43, maker-scaffold01532-augustus-gene-0.21, g22153, g31988, g73118, maker-scaffold01117-augustus-gene-0.30, g51726, augustus_masked-scaffold09862-abinit-gene-0.2, maker-scaffold04098-augustus-gene-0.14, g72672, g43883, g59160, g26645, g19145, maker-scaffold38903-augustus-gene-0.2, g79366, maker-scaffold05004-snap-gene-0.13, g6817,
maker-scaffold01245-snap-gene-0.39, maker-scaffold00901-augustus-gene-0.34, maker-scaffold12040-snap-gene-0.9, g64552, g13319, maker-scaffold04020-augustus-gene-0.25, g71579, maker-scaffold07510-snap-gene-0.9, g15524, maker-scaffold00494-augustus-gene-0.37, maker-scaffold01099-augustus-gene-0.40, maker-scaffold08602-snap-gene-0.11, maker-scaffold04966-augustus-gene-0.12, maker-scaffold00980-snap-gene-0.42, g26554, g73864, g58399, g50083, maker-scaffold02303-augustus-gene-0.25, maker-scaffold25653-snap-gene-0.3, g21851, maker-scaffold01769-snap-gene-0.51, g14261, g52084, maker-scaffold00683-snap-gene-0.41,
maker-scaffold04762-snap-gene-0.21, g44381, snap_masked-scaffold00258-abinit-gene-0.39, g30663, g60431, snap_masked-scaffold06485-abinit-gene-0.13, g28289, g47081, augustus_masked-scaffold00508-abinit-gene-0.8, g72152, maker-scaffold02549-snap-gene-0.32, maker-scaffold03887-augustus-gene-0.19, snap_masked-scaffold16633-abinit-gene-0.7, g77394, g71146, maker-scaffold04938-snap-gene-0.14, g77319, maker-scaffold09481-augustus-gene-0.6, snap_masked-scaffold06032-abinit-gene-0.6, g23438, g38165, g60664, g52115, g66122, g29912,
g78858, augustus_masked-scaffold09467-abinit-gene-0.1, g758, g12806, g27942, g23541, g17914, augustus_masked-scaffold21998-abinit-gene-0.0, maker-scaffold00055-augustus-gene-1.38, maker-scaffold00933-snap-gene-0.42, g5785, g25913, g43012, g38560, augustus_masked-scaffold16296-abinit-gene-0.0, g21808, g53066, maker-scaffold04631-augustus-gene-0.18, maker-scaffold01220-augustus-gene-0.21, g60476, g69116, augustus_masked-scaffold01186-abinit-gene-0.9, g15481, g38234, g67815,
g79678, g39375, g25115, g72717, g45265, augustus_masked-scaffold03034-abinit-gene-0.1, augustus_masked-scaffold13587-abinit-gene-0.1, maker-scaffold22356-snap-gene-0.6, g33919, maker-scaffold17420-snap-gene-0.5, g73871, g15373, maker-scaffold05952-augustus-gene-0.13, g69075, g68204, augustus_masked-scaffold08420-abinit-gene-0.7, g49433, g34346, g75525, maker-scaffold05868-snap-gene-0.10, g1519, g6435, maker-scaffold10929-augustus-gene-0.10, g6532, g61346,
snap_masked-scaffold12178-abinit-gene-0.1, maker-scaffold00643-snap-gene-1.18, g26911, g7016, augustus_masked-scaffold02192-abinit-gene-0.2, g62599, g2588, maker-scaffold00445-snap-gene-1.23, augustus_masked-scaffold00028-abinit-gene-2.5, g21600, g13535, g49499, g31622, maker-scaffold02338-augustus-gene-0.25, maker-scaffold16404-snap-gene-0.8, g76443, maker-scaffold03191-snap-gene-0.20, augustus_masked-scaffold03653-abinit-gene-0.0, maker-scaffold01396-augustus-gene-0.23, g4026, maker-scaffold03607-snap-gene-0.25, g10008, g59049, g63318, g18316,
g47206, g78845, maker-scaffold18710-snap-gene-0.8, g49704, g15367, g34979, maker-scaffold00795-snap-gene-0.54, maker-scaffold04297-augustus-gene-0.15, g47801, maker-scaffold12500-augustus-gene-0.8, maker-scaffold03430-augustus-gene-0.29, maker-scaffold03329-snap-gene-0.18, g49816, g48160, g47061, g76245, g57618, g76249, maker-scaffold02505-augustus-gene-0.20, g78296, g10000, g50675, augustus_masked-scaffold06366-abinit-gene-0.2, augustus_masked-scaffold16086-abinit-gene-0.0, maker-scaffold02492-snap-gene-0.28,
g5662, g57612, maker-scaffold00492-snap-gene-1.9, g67428, g77008, g17248, maker-scaffold22692-augustus-gene-0.2, g71405, g25607, g3602, g10545, g79309, g47363, g72906, snap_masked-scaffold39197-abinit-gene-0.3, augustus_masked-scaffold00619-abinit-gene-0.8, g6647, g59800, g53385, augustus_masked-scaffold20470-abinit-gene-0.0, maker-scaffold00503-augustus-gene-0.38, g76077, g78841, g75240, g17760,
g45214, maker-scaffold12079-snap-gene-0.14, maker-scaffold01037-augustus-gene-0.41, maker-scaffold08409-snap-gene-0.9, g38481, g74582, g44350, g79162, g5974, g65246, augustus_masked-scaffold02541-abinit-gene-0.6, maker-scaffold00061-snap-gene-0.35, augustus_masked-scaffold38799-abinit-gene-0.0, g30020, snap_masked-scaffold36972-abinit-gene-0.1, g35479, g24302, g23203, g6792, g77940, augustus_masked-scaffold08764-abinit-gene-0.0, maker-scaffold01622-augustus-gene-0.28, maker-scaffold02804-snap-gene-0.22, g3379, g45193,
g11057, maker-scaffold06513-augustus-gene-0.20, snap_masked-scaffold00853-abinit-gene-0.17, augustus_masked-scaffold00032-abinit-gene-0.5, g61098, g37005, g55291, augustus_masked-scaffold06186-abinit-gene-0.0, g64012, snap_masked-scaffold00312-abinit-gene-0.41, maker-scaffold01202-snap-gene-0.30, maker-scaffold07340-augustus-gene-0.5, maker-scaffold03622-snap-gene-0.27, g57227, g52082, g20496, maker-scaffold04445-snap-gene-0.15, g39338, g58803, g40774, g76980, maker-scaffold02266-augustus-gene-0.22, snap_masked-scaffold00150-abinit-gene-0.19, maker-scaffold00017-augustus-gene-0.34, g33722,
g6221, maker-scaffold01451-snap-gene-0.30, g12636, g65779, augustus_masked-scaffold14194-abinit-gene-0.0, maker-scaffold12876-snap-gene-0.4, g76628, g42501, g13538, g78623, maker-scaffold00043-snap-gene-0.55, g76629, g55670, g32513, g70853, g29856, maker-scaffold00017-snap-gene-1.64, maker-scaffold01880-augustus-gene-0.32, g15853, g77683, g43492, maker-scaffold09105-augustus-gene-0.4, g72556, g64515, g23070,
g11320, augustus_masked-scaffold08836-abinit-gene-0.4, g39376, g60265, augustus_masked-scaffold03794-abinit-gene-0.0, maker-scaffold04555-augustus-gene-0.11, g41488, maker-scaffold01898-snap-gene-0.37, g264, g8825, g39701, g61451, maker-scaffold01047-augustus-gene-0.41, g45363, g15609, g30909, g79844, g44365, g58392, g67030, augustus_masked-scaffold06898-abinit-gene-0.0, augustus_masked-scaffold17338-abinit-gene-0.0, g78904, augustus_masked-scaffold16991-abinit-gene-0.0, g29664,
augustus_masked-scaffold06509-abinit-gene-0.3, g14889, g46581, augustus_masked-scaffold02558-abinit-gene-0.5, g1467, maker-scaffold07945-snap-gene-0.12, maker-scaffold00664-augustus-gene-0.32, g38914, maker-scaffold00548-augustus-gene-0.36, g63807, g28256, g14070, g7905, g77946, g832, g78979, g29365, snap_masked-scaffold03341-abinit-gene-0.13, maker-scaffold12382-augustus-gene-0.4, g71307, g74069, g20948, g45052, g23436, g20723,
maker-scaffold13880-snap-gene-0.6, maker-scaffold39312-snap-gene-0.2, g17260, g72581, g77223, g78641, g51985, g1771, g74551, snap_masked-scaffold33099-abinit-gene-0.1, maker-scaffold06542-snap-gene-0.9, g76784, g45278, g71073, g42351, snap_masked-scaffold07879-abinit-gene-0.6, g17157, g79440, maker-scaffold00293-snap-gene-0.38, g10934, snap_masked-scaffold01198-abinit-gene-0.20, g72976, g71986, g17734, g56071,
maker-scaffold05341-snap-gene-0.20, augustus_masked-scaffold00392-abinit-gene-0.15, g66043, maker-scaffold05657-snap-gene-0.13, g49462, augustus_masked-scaffold11891-abinit-gene-0.0, g68863, g70238, g38937, augustus_masked-scaffold38288-abinit-gene-0.0, g7510, g76000, g14168, g21148, g10939, g10270, g66864, g39417, g15490, g22017, g26508, g77388, maker-scaffold03827-augustus-gene-0.19, snap_masked-scaffold03507-abinit-gene-0.18, augustus_masked-scaffold07477-abinit-gene-0.1,
g66781, g70874, augustus_masked-scaffold11292-abinit-gene-0.1, g65684, g66669, maker-scaffold00317-snap-gene-0.51, maker-scaffold00202-snap-gene-1.22, augustus_masked-scaffold09181-abinit-gene-0.3, g49712, g79102, augustus_masked-scaffold39784-abinit-gene-0.1, g37466, maker-scaffold04870-snap-gene-0.17, g49845, g77773, g72970, maker-scaffold15152-snap-gene-0.2, g59165, g43606, snap_masked-scaffold01481-abinit-gene-0.20, g8797, g14738, g78410, g38486, g34995,
g27172, g59530, augustus_masked-scaffold01945-abinit-gene-0.11, g74686, g65093, g3940, g67903, g72219, g28356, g15356, g9382, maker-scaffold00824-augustus-gene-0.20, g42332, maker-scaffold36727-augustus-gene-0.3, augustus_masked-scaffold09364-abinit-gene-0.1, g5707, g37743, maker-scaffold00133-augustus-gene-1.20, g27546, maker-scaffold06382-augustus-gene-0.14, g24105, g33809, maker-scaffold00073-augustus-gene-1.37, g78351, g23673,
g80016, g17873, augustus_masked-scaffold04289-abinit-gene-0.5, g42923, augustus_masked-scaffold00355-abinit-gene-1.0, g79190, snap_masked-scaffold11643-abinit-gene-0.2, maker-scaffold04344-augustus-gene-0.9, g68710, g77586, g70560, g8306, g69859, g79463, augustus_masked-scaffold07236-abinit-gene-0.3, augustus_masked-scaffold05349-abinit-gene-0.2, g27178, g69909, maker-scaffold03548-snap-gene-0.20, augustus_masked-scaffold04746-abinit-gene-0.4, maker-scaffold03822-augustus-gene-0.13, g34754, g46632, g9450, g77178,
snap_masked-scaffold03270-abinit-gene-0.16, g77389, g6840, g53569, augustus_masked-scaffold06226-abinit-gene-0.3, maker-scaffold10456-augustus-gene-0.12, maker-scaffold08873-snap-gene-0.14, augustus_masked-scaffold00263-abinit-gene-0.3, g13380, snap_masked-scaffold36789-abinit-gene-0.1, augustus_masked-scaffold38250-abinit-gene-0.1, maker-scaffold06980-augustus-gene-0.6, maker-scaffold00894-augustus-gene-0.35, maker-scaffold00469-snap-gene-0.39, g6308, snap_masked-scaffold41153-abinit-gene-0.2, g80267, g4470, g61061, maker-scaffold06189-snap-gene-0.18, g4858, g20798, g71870, g2635, g64047,
maker-scaffold02530-snap-gene-0.34, g63249, g38116, maker-scaffold01240-snap-gene-0.25, g78424, g34102, maker-scaffold17662-augustus-gene-0.3, g77674, g2218, g68861, g63880, g79231, g23120, snap_masked-scaffold00985-abinit-gene-0.20, g19413, g59646, g74122, g35078, augustus_masked-scaffold01744-abinit-gene-0.9, g73349, g67829, g1836, augustus_masked-scaffold05003-abinit-gene-0.1, augustus_masked-scaffold07152-abinit-gene-0.3, g18674,
g23640, maker-scaffold04746-snap-gene-0.22, g52207, g24452, g20379, augustus_masked-scaffold21458-abinit-gene-0.0, maker-scaffold08836-augustus-gene-0.10, snap_masked-scaffold36678-abinit-gene-0.2, augustus_masked-scaffold00008-abinit-gene-0.1, g36944, g68577, g12605, g63399, g32337, g41756, g73715, augustus_masked-scaffold24330-abinit-gene-0.1, g35023, g45724, g65657, maker-scaffold06212-augustus-gene-0.16, augustus_masked-scaffold00551-abinit-gene-0.3, g40667, g22704, g74108,
snap_masked-scaffold05341-abinit-gene-0.18, snap_masked-scaffold29725-abinit-gene-0.1, g70952, g11297, g24335, g23284, snap_masked-scaffold02754-abinit-gene-0.17, g62265, g75239, g33580, g72109, snap_masked-scaffold37524-abinit-gene-0.3, augustus_masked-scaffold33454-abinit-gene-0.1, maker-scaffold00063-snap-gene-0.34, g79036, g60730, augustus_masked-scaffold15656-abinit-gene-0.0, augustus_masked-scaffold15980-abinit-gene-0.0, g35488, g35513, g79520, g75195, maker-scaffold04550-snap-gene-0.22, maker-scaffold21657-augustus-gene-0.3, g28517,
g56592, g30186, g18741, snap_masked-scaffold30268-abinit-gene-0.1, g62945, g60312, g32235, g258
